One subsystem of 1307443.5 (emmamglass/PATHGENN), a genome-scale metabolic model of Fusobacterium hwasookii ChDC F206: 6 reactions and 14 genes.
The model file names no subsystems; reactions are grouped by the subsystem or pathway that their identifiers have in BiGG, VMH, KEGG or MetaCyc, so a group may be only a fragment of its pathway.
The model names genes by KEGG entries, such as fhw:RN87_10250. These are probably homologs, not this organism's own genes.

- N-Succinyl-L-2,6-diaminopimelate + H2O <-> Succinate + LL-2,6-Diaminopimelate in the cytosol. N-Succinyl-LL-2,6-diaminoheptanedioate amidohydrolase (EC 3.5.1.18), encoded by fhw:RN87_10250 or lsp:Bsph_1810 or cdrk:B9W14_20570 or abri:DFR85_12490.
- LL-2,6-Diaminopimelate <-> meso-2,6-Diaminopimelate in the cytosol. DAPE (EC 5.1.1.7), encoded by egv:EGCR1_14060.
- meso-2,6-Diaminopimelate + UDP-N-acetylmuramoyl-L-alanyl-D-glutamate + ATP -> UDP-N-acetylmuramoyl-L-alanyl-D-gamma-glutamyl-meso-2-6-diaminopimelate + ADP + Phosphate + H+ in the cytosol. Udp-N-Acetylmuramoyl-L-Alanyl-D-Glutamate:(L)-Meso-2,6-Diaminoheptanedioate Gamma-Ligase (Adp-Forming) (EC 6.3.2.13), encoded by smur:BWP33_05770 or fhw:RN87_09440.
- ATP + Ala-Ala + UDP-N-acetylmuramoyl-L-alanyl-D-gamma-glutamyl-meso-2-6-diaminopimelate <-> ADP + Phosphate + UDP-N-acetylmuramoyl-L-alanyl-D-glutamyl-6-carboxy-L-lysyl-D-alanyl- D-alanine + H+ in the cytosol. UDP-N-acetylmuramoyl-L-alanyl-D-glutamyl-meso-2,6-diaminopimeloyl-D-alanyl-D-alanine synthetase (EC 6.3.2.10, 6.3.2.15), encoded by slac:SKTS_14590 or fhw:RN87_04485 or halk:CUU95_12670 or hmo:HM1_1592.
- N-acetyl-LL-2,6-diaminopimelate + H2O <-> LL-2,6-Diaminopimelate + Acetate in the cytosol. N6-Acetyl-LL-2,6-diaminoheptanedioate amidohydrolase (EC 3.5.1.47), encoded by roc:HF520_15070.
- L-2-Aminoadipate + 2-Oxoglutarate <-> 2-Oxoadipate + L-Glutamate in the cytosol. 2-Aminoadipic Aminotransferase (EC 2.6.1.39), encoded by ful:C4N20_08565 or clj:CLJU_c29430.

Subsystem: Lysine biosynthesis